Organism: Lupinus albus
Source: MapMan bin assignment (PLAZA 5.0)

Dehydrogenase (4):
Lalb_Chr02g0158481, Lalb_Chr04g0258211, Lalb_Chr10g0092421, Lalb_Chr21g0318041

Delta-1-pyrroline-5-carboxylate dehydrogenase (2):
Lalb_Chr07g0177901, Lalb_Chr13g0303401

MapMan bin: Amino acid metabolism > degradation > proline
Identifier: 4.2.3
Parent bin: Amino acid metabolism > degradation
Child terms with annotated genes: Amino acid metabolism > degradation > proline > proline dehydrogenase (4); Amino acid metabolism > degradation > proline > delta-1-pyrroline-5-carboxylate dehydrogenase (2)
